Organism: Microbacterium endophyticum. Proteins placed by automatic annotation (unreviewed entries).

Sub-pathway: menaquinol from 1,4-dihydroxy-2-naphthoate
Step 1 of 2: 1,4-dihydroxy-2-naphthoate polyprenyltransferase (EC 2.5.1.74). Genes: menA (FHX49_002254, A0A7W4YMP1)
  an all-trans-polyprenyl diphosphate + 1,4-dihydroxy-2-naphthoate + H(+) = a 2-demethylmenaquinol + CO2 + diphosphate [RHEA:26478]
Step 2 of 2: demethylmenaquinone methyltransferase (EC 2.1.1.163). Genes: menG (FHX49_002249, A0A7W4V5J2)
  a 2-demethylmenaquinol + S-adenosyl-L-methionine = a menaquinol + S-adenosyl-L-homocysteine + H(+) [RHEA:42640]

Not placed at a step:
Member: o-succinylbenzoate synthase (EC 4.2.1.113). Genes: menC (FHX49_002259, A0A7W4V4I1)
  (1R,6R)-6-hydroxy-2-succinyl-cyclohexa-2,4-diene-1-carboxylate = 2-succinylbenzoate + H2O [RHEA:10196]
Member: 2-succinyl-5-enolpyruvyl-6-hydroxy-3-cyclohexene-1-carboxylic-acid synthase (EC 2.2.1.9). Genes: menD (FHX49_002251, A0A7W4YNZ1)
  isochorismate + 2-oxoglutarate + H(+) = 5-enolpyruvoyl-6-hydroxy-2-succinyl-cyclohex-3-ene-1-carboxylate + CO2 [RHEA:25593]
Member: 1,4-dihydroxy-2-naphthoyl-CoA synthase (EC 4.1.3.36). Genes: menB (FHX49_002257, A0A7W4V4F7)
  2-succinylbenzoyl-CoA + H(+) = 1,4-dihydroxy-2-naphthoyl-CoA + H2O [RHEA:26562]
Other members. Genes: FHX49_001300 (A0A7W4V2N5)

Pathway: menaquinone biosynthesis (quinol/quinone metabolism) in Microbacterium endophyticum.
